A KEGG organism pathway
Organism: Trueperella bialowiezensis (Prokaryotes > Bacteria > Actinomycetota > Trueperella)
Genes are placed on KEGG's reference pathway by orthology. The organism may not use every step.

[Genes]
- mfd (NCTC13354_00715): Transcription-repair-coupling factor [K03723; EC 5.6.2.4]
- uvrA (NCTC13354_00077): Excinuclease ABC subunit A [K03701]
- uvrB (NCTC13354_00073): Excinuclease ABC subunit B [K03702]
- uvrC_1 (NCTC13354_00078): Excinuclease ABC subunit C [K03703]
- pcrA_1 (NCTC13354_00469): ATP-dependent DNA helicase pcrA [K03657; EC 5.6.2.4]
- pcrA_3 (NCTC13354_01678): ATP-dependent DNA helicase pcrA [K03657; EC 5.6.2.4]
- pcrA_2 (NCTC13354_01514): ATP-dependent DNA helicase pcrA [K03657; EC 5.6.2.4]
- ligA (NCTC13354_01550): DNA ligase [K01972; EC 6.5.1.2]

Name of this pathway: Nucleotide excision repair - Trueperella bialowiezensis
KEGG pathway tbw03420
Class: Genetic Information Processing > Replication and repair
